EMBL GEMs Lactobacillus pantheris DSM 15945 JCM 12539 NBRC 106106: Glycine and Serine Metabolism
Organism: Lactobacillus pantheris DSM 15945 JCM 12539 NBRC 106106
5 reactions and 6 genes.
The model file names no subsystems; reactions are grouped by the subsystem or pathway that their identifiers have in BiGG, VMH, KEGG or MetaCyc, so a group may be only a fragment of its pathway.

1. D-serine dehydrogenase (DSERDHr)
   NADP+ + D-Serine <=> 2-Aminomalonate semialdehyde + H+ + NADPH  (cytosol)
   Genes: WP_054649891.1

2. L-serine dehydrogenase (LSERDHr), EC 1.1.1.276
   NADP+ + L-Serine <=> 2-Aminomalonate semialdehyde + H+ + NADPH  (cytosol)
   Genes: WP_054649891.1

3. Phosphoglycerate dehydrogenase (PGCD), EC 1.1.1.95
   3-Phospho-D-glycerate + NAD+ => 3-Phosphohydroxypyruvate + H+ + NADH  (cytosol)
   Genes: WP_054650575.1 or WP_054651035.1

4. Phosphoserine transaminase (PSERT), EC 2.6.1.52
   3-Phosphohydroxypyruvate + L-Glutamate => 2-Oxoglutarate + O-Phospho-L-serine  (cytosol)
   Genes: WP_054651037.1

5. Phosphoserine phosphatase (L-serine) (PSP_L), EC 3.1.3.3
   H2O + O-Phospho-L-serine => Phosphate + L-Serine  (cytosol)
   Genes: WP_054649247.1 or WP_054651572.1

Genes: WP_054649891.1, WP_054650575.1, WP_054651035.1, WP_054651037.1, WP_054649247.1, WP_054651572.1